Propanoate metabolism - Pseudoxanthomonas daejeonensis
KEGG pathway pdd00640
Organism: Pseudoxanthomonas daejeonensis (Prokaryotes > Bacteria > other Gammaproteobacteria > Pseudoxanthomonas)
Derived from the reference map by orthology, which does not show that the pathway is active here.
Class: Metabolism > Carbohydrate metabolism

Methylcitrate cycle (module M00982, complete in this genome)
(1) Oxaloacetate + Propanoyl-CoA <=> 2-Methylcitrate. 2-Methylcitrate + CoA <=> Propanoyl-CoA + Oxaloacetate + H2O (R00931, EC 2.3.3.5). Catalysed by 2-methylcitrate synthase: prpC (MNQ95_02355).
(2) 2-Methylcitrate => 2-Methyl-trans-aconitate. 2-Methylcitrate <=> 2-Methyl-trans-aconitate + H2O (R11263, EC 4.2.1.117). Catalysed by 2-methylcitrate dehydratase (2-methyl-trans-aconitate forming): acnD (MNQ95_04625).
(3) 2-Methyl-trans-aconitate <=> (Z)-But-2-ene-1,2,3-tricarboxylate (R11264, EC 5.3.3.-). Catalysed by 2-methylaconitate isomerase: prpF (MNQ95_04635).
(4) (Z)-But-2-ene-1,2,3-tricarboxylate <=> (2S,3R)-3-Hydroxybutane-1,2,3-tricarboxylate. (2S,3R)-3-Hydroxybutane-1,2,3-tricarboxylate <=> (Z)-But-2-ene-1,2,3-tricarboxylate + H2O (R04425, EC 4.2.1.99). Catalysed by aconitate hydratase 2 / 2-methylisocitrate dehydratase: acnB (MNQ95_13490).
(5) (2S,3R)-3-Hydroxybutane-1,2,3-tricarboxylate <=> Succinate. (2S,3R)-3-Hydroxybutane-1,2,3-tricarboxylate <=> Pyruvate + Succinate (R00409, EC 4.1.3.30). Catalysed by methylisocitrate lyase: prpB (MNQ95_02360).
(6) Succinate => Fumarate. Quinone + Succinate <=> Hydroquinone + Fumarate (R02164, EC 1.3.5.1). Catalysed by succinate dehydrogenase flavoprotein subunit: sdhA (MNQ95_15620); succinate dehydrogenase iron-sulfur subunit: MNQ95_15615; succinate dehydrogenase cytochrome b subunit: sdhC (MNQ95_15630); succinate dehydrogenase membrane anchor subunit: sdhD (MNQ95_15625).
(7) Fumarate => (S)-Malate. (S)-Malate <=> Fumarate + H2O (R01082, EC 4.2.1.2). Catalysed by fumarate hydratase, class I: MNQ95_13185; fumarate hydratase, class II: MNQ95_13075.
(8) (S)-Malate => Oxaloacetate. (S)-Malate + NAD+ <=> Oxaloacetate + NADH + H+ (R00342, EC 1.1.1.37). Catalysed by malate dehydrogenase: MNQ95_02425.

Further reactions
  Propenoyl-CoA <=> 3-Hydroxypropionyl-CoA. 3-Hydroxypropionyl-CoA <=> Propenoyl-CoA + H2O (R03045, EC 4.2.1.17). Catalysed by 3-hydroxyacyl-CoA dehydrogenase / enoyl-CoA hydratase / 3-hydroxybutyryl-CoA epimerase: MNQ95_00895.
  3-Oxopropanoate => Acetyl-CoA. 3-Oxopropanoate + CoA + NAD+ <=> Acetyl-CoA + CO2 + NADH + H+ (R00705, EC 1.2.1.18, 1.2.1.27). Catalysed by malonate-semialdehyde dehydrogenase (acetylating) / methylmalonate-semialdehyde dehydrogenase: MNQ95_04210.
  3-Oxopropanoate => Acetyl-CoA. 3-Oxopropanoate + CoA + NADP+ <=> Acetyl-CoA + CO2 + NADPH + H+ (R00706, EC 1.2.1.18). Catalysed by malonate-semialdehyde dehydrogenase (acetylating) / methylmalonate-semialdehyde dehydrogenase: MNQ95_04210.
  Propanoyl-CoA <=> Propionyladenylate. Propionyladenylate + CoA <=> AMP + Propanoyl-CoA (R00926, EC 6.2.1.1, 6.2.1.17). Catalysed by acetyl-CoA synthetase: acs (MNQ95_05165); propionyl-CoA synthetase: prpE (MNQ95_02420).
  Propionyladenylate <=> Propanoate. ATP + Propanoate <=> Diphosphate + Propionyladenylate (R01354, EC 6.2.1.1, 6.2.1.17). Catalysed by acetyl-CoA synthetase: acs; propionyl-CoA synthetase: prpE.
  Thiamin diphosphate + 2-Oxobutanoate => 2-(alpha-Hydroxypropyl)thiamine diphosphate. 2-Oxobutanoate + Thiamin diphosphate <=> 2-(alpha-Hydroxypropyl)thiamine diphosphate + CO2 (R10996, EC 1.2.4.4). Catalysed by 2-oxoisovalerate dehydrogenase E1 component subunit alpha: pdhA (MNQ95_09375); 2-oxoisovalerate dehydrogenase E1 component subunit beta: MNQ95_09370; 2-oxoisovalerate dehydrogenase E1 component: MNQ95_13260.
  2-(alpha-Hydroxypropyl)thiamine diphosphate + Enzyme N6-(lipoyl)lysine <=> Enzyme N6-(S-propyldihydrolipoyl)lysine + Thiamin diphosphate (R10997, EC 1.2.4.4). Catalysed by 2-oxoisovalerate dehydrogenase E1 component subunit alpha: pdhA; 2-oxoisovalerate dehydrogenase E1 component subunit beta: MNQ95_09370; 2-oxoisovalerate dehydrogenase E1 component: MNQ95_13260.
  Enzyme N6-(S-propyldihydrolipoyl)lysine => Enzyme N6-(dihydrolipoyl)lysine + Propanoyl-CoA. Propanoyl-CoA + Enzyme N6-(dihydrolipoyl)lysine <=> CoA + Enzyme N6-(S-propyldihydrolipoyl)lysine (R10998, EC 2.3.1.168). Catalysed by 2-oxoisovalerate dehydrogenase E2 component (dihydrolipoyl transacylase): MNQ95_09365.
  Enzyme N6-(dihydrolipoyl)lysine => Enzyme N6-(lipoyl)lysine. Enzyme N6-(dihydrolipoyl)lysine + NAD+ <=> Enzyme N6-(lipoyl)lysine + NADH + H+ (R07618, EC 1.8.1.4). Catalysed by dihydrolipoyl dehydrogenase: lpdA (MNQ95_04845), lpdA (MNQ95_13035).
  Propenoyl-CoA => Propanoyl-CoA. Propanoyl-CoA + NADP+ <=> Propenoyl-CoA + NADPH + H+ (R00919, EC 1.3.1.-). Catalysed by acrylyl-CoA reductase (NADPH): MNQ95_13020.
  3-Oxopropanoate <=> beta-Alanine. L-Alanine + 3-Oxopropanoate <=> Pyruvate + beta-Alanine (R00907, EC 2.6.1.18). Catalysed by beta-alanine--pyruvate transaminase: MNQ95_01575.
  Acetyl-CoA => Malonyl-CoA. ATP + Acetyl-CoA + HCO3- <=> ADP + Orthophosphate + Malonyl-CoA (R00742, EC 6.4.1.2). Catalysed by acetyl-CoA carboxylase, biotin carboxylase subunit: accC (MNQ95_04090); acetyl-CoA carboxylase carboxyl transferase subunit alpha: MNQ95_02025; acetyl-CoA carboxylase carboxyl transferase subunit beta: accD (MNQ95_12680); acetyl-CoA carboxylase biotin carboxyl carrier protein: accB (MNQ95_04085).
  (S)-Methylmalonate semialdehyde => Propanoyl-CoA. (S)-Methylmalonate semialdehyde + CoA + NAD+ <=> Propanoyl-CoA + CO2 + NADH + H+ (R00935, EC 1.2.1.27). Catalysed by malonate-semialdehyde dehydrogenase (acetylating) / methylmalonate-semialdehyde dehydrogenase: MNQ95_04210.
  Succinate <=> Succinyl-CoA. ATP + Succinate + CoA <=> ADP + Orthophosphate + Succinyl-CoA (R00405, EC 6.2.1.5). Catalysed by succinyl-CoA synthetase alpha subunit: sucD (MNQ95_03170); succinyl-CoA synthetase beta subunit: sucC (MNQ95_03175).

Compounds on the reference map, across all species
Acetyl-CoA; Succinate; Thiamin diphosphate; Malonyl-CoA; Succinyl-CoA; beta-Alanine; Propanoyl-CoA; 2-Oxobutanoate; Glycerone phosphate; Propanoate; (S)-Lactate; 3-Oxopropanoate; (S)-Lactaldehyde; Propanal; Acrylic acid; Methylglyoxal; Propane-1,2-diol; (S)-Methylmalonyl-CoA; Propynoate; Lactoyl-CoA; Propenoyl-CoA; 3-Hydroxypropanoate; (R)-Methylmalonyl-CoA; Methylmalonate; 2-Methylcitrate; beta-Alanyl-CoA; Propanoyl phosphate; (Z)-But-2-ene-1,2,3-tricarboxylate; (2S,3R)-3-Hydroxybutane-1,2,3-tricarboxylate; Hydroxyacetone; 3-Hydroxypropionyl-CoA; Propane-1-ol; Propionyladenylate; 2-Hydroxybutanoic acid; 3-Oxopropionyl-CoA; (S)-Methylmalonate semialdehyde; Enzyme N6-(lipoyl)lysine; Enzyme N6-(dihydrolipoyl)lysine; 2-(alpha-Hydroxypropyl)thiamine diphosphate; Enzyme N6-(S-propyldihydrolipoyl)lysine; 2-Methyl-trans-aconitate

Modules complete in this genome
  Methylcitrate cycle (M00982)

Related pathways
  Glycolysis / Gluconeogenesis; Citrate cycle (TCA cycle); Glycine, serine and threonine metabolism; Cysteine and methionine metabolism; Valine, leucine and isoleucine degradation; beta-Alanine metabolism; Pyruvate metabolism; C5-Branched dibasic acid metabolism; Pantothenate and CoA biosynthesis
